Organism: Eucalyptus grandis
Source: MapMan bin assignment (PLAZA 5.0)

Genes assigned to this bin (1):
- LOC104450409 (ABC transporter G family member 26)

MapMan bin: Cell wall organisation > sporopollenin > export > sporopollenin precursor exporter
Identifier: 21.8.2.1
Parent bin: Cell wall organisation > sporopollenin > export
